(S)-allantoin degradation in Streptomyces showdoensis

Class: Nitrogen metabolism. Proteins placed by automatic annotation (unreviewed entries).

Sub-pathway: (S)-ureidoglycolate from allantoate (aminidohydrolase route)
Step 1 of 1: allantoicase (EC 3.5.3.4). Genes: alc (VO63_14015, A0A2P2GP87), alc (VO63_09725, A0A2P2GRK5)
  allantoate + H2O = (S)-ureidoglycolate + urea [RHEA:11016]
